Organism: Metabacillus litoralis. Proteins placed by automatic annotation (unreviewed entries).

Sub-pathway: AMP from IMP
Step 1 of 2: adenylosuccinate synthase (EC 6.3.4.4). Genes: purA (A6K24_10910, A0A179SS63), purA (FS935_17135, A0A5C6VWS3)
  IMP + L-aspartate + GTP = N(6)-(1,2-dicarboxyethyl)-AMP + GDP + phosphate + 2 H(+) [RHEA:15753]
Step 2 of 2: adenylosuccinate lyase (EC 4.3.2.2). Genes: A6K24_24150 (A0A179SWA6), purB (FS935_19625, A0A5C6VK80)
  (2S)-2-[5-amino-1-(5-phospho-beta-D-ribosyl)imidazole-4-carboxamido]succinate = 5-amino-1-(5-phospho-beta-D-ribosyl)imidazole-4-carboxamide + fumarate [RHEA:23920]
  N(6)-(1,2-dicarboxyethyl)-AMP = fumarate + AMP [RHEA:16853]

Pathway: AMP biosynthesis via de novo pathway (purine metabolism) in Metabacillus litoralis.
